Target: A0A0G2K950
Organism: Rattus norvegicus (translated from human by orthology)
Identifier: A0A0G2K950

Regulation collected from pathway and interaction resources:
Sp2 induces transcription of A0A0G2K950 [ExTRI, TRRUST, DoRothEA confidence D; PMID 11931653]